Regulon: LOC107405051 targets
Species: Ziziphus jujuba
Database: PlantRegMap
Product: NAC domain-containing protein 7
Method: promoter motif matches that lie in conserved elements or pass the FunTFBS conservation filter

Targets with a functional binding site (FunTFBS) (5):
LOC107426431, LOC107422409, LOC107425875, LOC107411109, LOC107412766

Targets with a motif in a conserved element (66):
LOC107403266, LOC107403642, LOC107404067, LOC107404626, LOC107404679, LOC107405384, LOC107405441, LOC107405471, LOC107405642, LOC107406230, LOC107411804, LOC107411970, LOC107413028, LOC107413433, LOC107413935, LOC107414128, LOC107414374, LOC107414866, LOC107415009, LOC107415533, LOC107415679, LOC107416151, LOC107416370, LOC107416447, LOC107416564,
LOC107417228, LOC107417805, LOC107417992, LOC107419025, LOC107419979, LOC107421336, LOC107421385, LOC107422027, LOC107422457, LOC107422959, LOC107423107, LOC107424587, LOC107424715, LOC107424716, LOC107425318, LOC107425486, LOC107425911, LOC107426049, LOC107426060, LOC107426219, LOC107426602, LOC107428282, LOC107428588, LOC107428589, LOC107429793,
LOC107429799, LOC107430165, LOC107430166, LOC107430721, LOC107430819, LOC107430836, LOC107431494, LOC107431587, LOC107433221, LOC107433345, LOC107434157, LOC107434238, LOC107434917, LOC107434918, TRNAA-UGC, TRNAR-GCG
